# RNA biosynthesis > RNA polymerase II-dependent transcription > transcription elongation > SPT6-IWS1 transcription elongation complex > component SPT6

Organism: Acer truncatum
Source: MapMan bin assignment (PLAZA 5.0)

Genes assigned to this bin (1):
- Atru.chr1.1380

Identifier: 15.3.5.4.1
Parent bin: RNA biosynthesis > RNA polymerase II-dependent transcription > transcription elongation > SPT6-IWS1 transcription elongation complex
